Clusters of the STRING functional association network
Organism: Gloeobacter violaceus PCC 7421
Each line gives the genes, then the name.

tyrA, gll0524, trpF, trpE, trpG, glr0944, glr1559, trpE-2, hisC-2, trpC, glr2600, trpA, trpB, trpD -> Phenylalanine, tyrosine and tryptophan biosynthesis, and Oxo-acid-lyase activity
trpF, trpE-2, trpC, trpA, trpB -> Tryptophan biosynthesis
